Cytoskeleton organisation > microtubular network > microtubule dynamics > microtubule (MT) plus-end-tracking > MT plus-end-tracking protein (EB1)
Daucus carota, MapMan bin assignment (PLAZA 5.0)

Identifier: 20.1.5.1.1
Parent bin: Cytoskeleton organisation > microtubular network > microtubule dynamics > microtubule (MT) plus-end-tracking

Genes assigned to this bin (2):
- DCAR_026043
- DCAR_025756
